dTDP-L-rhamnose biosynthesis

Organism: Aquilegia coerulea
Source: AcoeruleaCyc enzyme list, placed on PMN pathways by enzyme name (computationally predicted pathway/genome database)

Identifier: DTDPRHAMSYN-PWY
Pathway class: dTDP-sugar Biosynthesis
Evidence in the reference record: experimental

Summary (from the reference record of this pathway):
β-L-rhamnopyranose is a deoxysugar that functions as a building block of the glycan component of the lipopolysaccharide present in ECA, the enterobacterial common antigen, and of the O-antigens of many bacterial species [PMID 11114506, 14670712]. L-rhamnose is also a component of the plant cell wall pectic polysaccharides rhamnogalacturonan type I and rhamnogalacturonan type II and is present in diverse plant secondary metabolites including anthocyanins, flavonoids and triterpenoids. L-rhamnose has also been observed in archaebacteria. For example, it is the terminal saccharide of the tetrasaccharide attached to the surface (S)-layer glycoprotein Asn-498 of the halophilic archaeon Haloferax volcanii [PMID 22029420, 24194539, 24831810]. Some bacteria such as the actinomycete Saccharopolyspora spinosa also utilize β-L-rhamnopyranose as a component of secondary metabolites (see spinosyn A biosynthesis for an example) [PMID 11544225] [PMID 19126547]. Like most deoxysugars, β-L-rhamnopyranose is synthesized in the activated form of a nucleotide sugar - dTDP-β-L-rhamnose. However, at least in some plants, such as mung bean (Vigna radiata), both dTDP-β-L-rhamnose and UDP-β-L-rhamnose act as sugar donors for the rhamnosylation of flavonoids [PMID 13864832]. Biosynthesis starts with α-D-glucopyranose 1-phosphate, which is activated by dTTP and converted to dTDP-4-dehydro-6-deoxy-α-D-glucopyranose in two steps. The first enzyme of the pathway, RmlA (RfbA) (EC 2.7.7.24), catalyzes the transfer of a thymidylmonophosphate nucleotide to α-D-glucopyranose 1-phosphate [PMID 11053865]. The second enzyme, RmlB (EC 4.2.1.46), catalyzes the oxidation of the C4 hydroxyl group of the sugar, followed by dehydration [PMID 10666612, 11243820]. These two steps are common in the synthesis of many modified sugars used for O-antigen synthesis (see superpathway of dTDP-glucose-derived O-antigen building blocks biosynthesis). dTDP-4-dehydro-6-deoxy-α-D-glucopyranose is then converted to dTDP-4-dehydro-β-L-rhamnose by the action of RmlC (EC 5.1.3.13) [PMID 10089454, 10802738]. In most organisms this enzyme only participates in β-L-rhamnopyranose production, although in some streptomyces species it also participates in synthesis of dTDP-4-O-demethyl-β-L-noviose (see dTDP-4-O-demethyl-β-L-noviose biosynthesis) [PMID 15752721]. The final enzyme of this pathway, EC 1.1.1.133, dTDP-4-dehydrorhamnose reductase, reduces the carbon at the 4th position, resulting in β-L-rhamnopyranose [PMID 10666586]. The pathway is ubiquitous and highly conserved in both Gram-positive and Gram-negative bacteria. It is also found in plants, fungi, and lower eukaryotes [PMID 27009306]. The last two enzymatic activities (epimerase and reductase) are performed in plants by one bifunctional enzyme, NRS/ER [PMID 15020741].

Reactions in order:
1. D-glucopyranose 6-phosphate <=> α-D-glucopyranose 1-phosphate (EC 5.4.2.2; PHOSPHOGLUCMUT-RXN)
   enzyme: phosphoglucomutase, encoded by Aqcoe1G215100, Aqcoe3G416400, Aqcoe7G054500, Aqcoe1G142900
2. dTTP + α-D-glucopyranose 1-phosphate + H+ => dTDP-α-D-glucose + diphosphate (EC 2.7.7.24; DTDPGLUCOSEPP-RXN)
   no enzyme is linked to this step in the database
3. dTDP-α-D-glucose => H2O + dTDP-4-dehydro-6-deoxy-α-D-glucopyranose (EC 4.2.1.46; DTDPGLUCDEHYDRAT-RXN)
   enzyme: dTDP-glucose 4,6-dehydratase, encoded by Aqcoe6G128900
4. dTDP-4-dehydro-6-deoxy-α-D-glucopyranose => dTDP-4-dehydro-β-L-rhamnose (EC 5.1.3.13; DTDPDEHYDRHAMEPIM-RXN)
   enzyme: dTDP-4-dehydrorhamnose 3,5-epimerase, encoded by Aqcoe7G052000
5. dTDP-4-dehydro-β-L-rhamnose + NADPH + H+ => dTDP-β-L-rhamnose + NADP+ (EC 1.1.1.133; DTDPDEHYRHAMREDUCT-RXN)
   no enzyme is linked to this step in the database

Genes (6): Aqcoe1G215100, Aqcoe3G416400, Aqcoe7G054500, Aqcoe1G142900, Aqcoe6G128900, Aqcoe7G052000
